MapMan bin: External stimuli response > symbiont > symbiosis signalling pathway
Species: Sorghum bicolor
Database: MapMan bin assignment (PLAZA 5.0)
Identifier: 26.10.1
Parent bin: External stimuli response > symbiont
Child terms with annotated genes: External stimuli response > symbiont > symbiosis signalling pathway > LysM receptor kinase (NFR1/LYK3) (1); External stimuli response > symbiont > symbiosis signalling pathway > symbiosis factor (VAPYRIN) (1); External stimuli response > symbiont > symbiosis signalling pathway > infection-specific kinase (RINRK) (3); External stimuli response > symbiont > symbiosis signalling pathway > LysM receptor kinase (NFR5/NFP) (1); External stimuli response > symbiont > symbiosis signalling pathway > calcium cation channel (DMI1/Pollux/Castor) (3); External stimuli response > symbiont > symbiosis signalling pathway > CCaMK-IPD3 kinase complex (2); External stimuli response > symbiont > symbiosis signalling pathway > NSP1-NSP2 nodulation initiation complex (3); External stimuli response > symbiont > symbiosis signalling pathway > transcription factor (ERN1) (5); External stimuli response > symbiont > symbiosis signalling pathway > transcription factor (NIN) (5); External stimuli response > symbiont > symbiosis signalling pathway > ubiquitin E3 ligase (CERBERUS/LIN) (1)

External stimuli response > symbiont > symbiosis signalling pathway > LysM receptor kinase (NFR1/LYK3) (1):
LOC8079459

External stimuli response > symbiont > symbiosis signalling pathway > symbiosis factor (VAPYRIN) (1):
LOC8057215

External stimuli response > symbiont > symbiosis signalling pathway > infection-specific kinase (RINRK) (3):
LOC8076615, LOC8059173, LOC8065388

External stimuli response > symbiont > symbiosis signalling pathway > LysM receptor kinase (NFR5/NFP) (1):
LOC8085264

External stimuli response > symbiont > symbiosis signalling pathway > calcium cation channel (DMI1/Pollux/Castor) (3):
LOC8059845, LOC8062390, LOC8080164

External stimuli response > symbiont > symbiosis signalling pathway > CCaMK-IPD3 kinase complex (2):
LOC8066913, LOC8064977

External stimuli response > symbiont > symbiosis signalling pathway > NSP1-NSP2 nodulation initiation complex (3):
LOC8080423 LOC8078812 LOC8079178

External stimuli response > symbiont > symbiosis signalling pathway > transcription factor (ERN1) (5):
- LOC8064505 (uncharacterized LOC8064505)
- LOC8069701 (dehydration-responsive element-binding protein 2E)
- LOC8054872 (ethylene-responsive transcription factor ERF008)
- LOC8078410 (ethylene-responsive transcription factor RAP2-11)
- LOC110433046 (ethylene-responsive transcription factor RAP2-11-like)

External stimuli response > symbiont > symbiosis signalling pathway > transcription factor (NIN) (5):
LOC8085681 LOC8077550 LOC8074162 LOC8057535 LOC8060198

External stimuli response > symbiont > symbiosis signalling pathway > ubiquitin E3 ligase (CERBERUS/LIN) (1):
LOC8077569
